A KEGG organism pathway
Organism: Yersinia mollaretii (Prokaryotes > Bacteria > Enterobacteria > Yersinia)
Projected from a reference pathway through KEGG orthologs, so not all of it need apply to this organism.

## Reaction sequence 1
1) Acetyl-CoA <=> Acetyl phosphate. Acetyl-CoA + Orthophosphate <=> CoA + Acetyl phosphate (R00230, EC 2.3.1.8). Catalysed by phosphate acetyltransferase: pta (HRD69_11800).
2) Acetyl phosphate <=> Acetate. ATP + Acetate <=> ADP + Acetyl phosphate (R00315, EC 2.7.2.1). Catalysed by acetate kinase: ackA (HRD69_11805).

## Reaction sequence 2 (genes listed for only part of it)
1) Acetyl-CoA => Pyruvate. 2 Reduced ferredoxin + Acetyl-CoA + CO2 + 2 H+ <=> 2 Oxidized ferredoxin + Pyruvate + CoA (R01196, EC 1.2.7.1). Catalysed by pyruvate-ferredoxin/flavodoxin oxidoreductase: nifJ (HRD69_15990). Alternatively: Pyruvate + CoA + Oxidized flavodoxin <=> Acetyl-CoA + CO2 + Reduced flavodoxin (R10866, EC 1.2.8.1). Catalysed by pyruvate-ferredoxin/flavodoxin oxidoreductase: nifJ.
2) Pyruvate => Phosphoenolpyruvate. ATP + Pyruvate + H2O <=> AMP + Phosphoenolpyruvate + Orthophosphate (R00199, EC 2.7.9.2). Catalysed by pyruvate, water dikinase: ppsA (HRD69_16350).
3) Phosphoenolpyruvate => Oxaloacetate. Orthophosphate + Oxaloacetate <=> H2O + Phosphoenolpyruvate + CO2 (R00345, EC 4.1.1.31). Catalysed by phosphoenolpyruvate carboxylase: ppc (HRD69_04750).
4) Oxaloacetate => (S)-Malate. (S)-Malate + NAD+ <=> Oxaloacetate + NADH + H+ (R00342, EC 1.1.1.37). Catalysed by malate dehydrogenase: mdh (HRD69_07935).
5) (S)-Malate <=> Fumarate. (S)-Malate <=> Fumarate + H2O (R01082, EC 4.2.1.2). Catalysed by fumarate hydratase, class I: HRD69_09905; fumarate hydratase, class II: fumC (HRD69_15590).
6) Fumarate <=> Succinate. Quinone + Succinate <=> Hydroquinone + Fumarate (R02164, EC 1.3.5.1). Catalysed by succinate dehydrogenase flavoprotein subunit: sdhA (HRD69_11580); succinate dehydrogenase iron-sulfur subunit: HRD69_11585; succinate dehydrogenase cytochrome b subunit: sdhC (HRD69_11570); succinate dehydrogenase membrane anchor subunit: sdhD (HRD69_11575); succinate dehydrogenase flavoprotein subunit: frdA (HRD69_07680); succinate dehydrogenase iron-sulfur subunit: HRD69_07675; succinate dehydrogenase subunit C: frdC (HRD69_07670); succinate dehydrogenase subunit D: frdD (HRD69_07665).
7) Succinate => Succinyl-CoA. ATP + Succinate + CoA <=> ADP + Orthophosphate + Succinyl-CoA (R00405, EC 6.2.1.5). Catalysed by succinyl-CoA synthetase alpha subunit: sucD (HRD69_11605); succinyl-CoA synthetase beta subunit: sucC (HRD69_11600).
8) Succinyl-CoA => 2-Oxoglutarate. Reaction R01197. No gene is listed for this step.
9) 2-Oxoglutarate => Isocitrate. Isocitrate + NADP+ <=> 2-Oxoglutarate + CO2 + NADPH + H+ (R00267, EC 1.1.1.42). Catalysed by isocitrate dehydrogenase: icd (HRD69_17135).
10) Isocitrate => cis-Aconitate. Isocitrate <=> cis-Aconitate + H2O (R01900, EC 4.2.1.3). Catalysed by aconitate hydratase: acnA (HRD69_15285); aconitate hydratase 2 / 2-methylisocitrate dehydratase: acnB (HRD69_09240).
11) cis-Aconitate => Citrate. Citrate <=> cis-Aconitate + H2O (R01325, EC 4.2.1.3). Catalysed by aconitate hydratase: acnA; aconitate hydratase 2 / 2-methylisocitrate dehydratase: acnB.
12) Citrate => (3S)-Citryl-CoA. Reaction R01322. No gene is listed for this step.
13) (3S)-Citryl-CoA => Oxaloacetate + Acetyl-CoA. Reaction R00354. No gene is listed for this step.

## Further reactions
* Acetyl-CoA => Malonyl-CoA. ATP + Acetyl-CoA + HCO3- <=> ADP + Orthophosphate + Malonyl-CoA (R00742, EC 6.4.1.2). Catalysed by acetyl-CoA carboxylase, biotin carboxylase subunit: accC (HRD69_03270); acetyl-CoA carboxylase carboxyl transferase subunit alpha: accA (HRD69_00325); acetyl-CoA carboxylase carboxyl transferase subunit beta: accD (HRD69_12250); acetyl-CoA carboxylase biotin carboxyl carrier protein: accB (HRD69_03265).
* (R)-Methylmalonyl-CoA <=> Succinyl-CoA (R00833, EC 5.4.99.2). Catalysed by methylmalonyl-CoA mutase: scpA (HRD69_14740).
* CO2 => Formate. CO2 + Hydrogen <=> Formate (R12754, EC 1.17.98.5). Catalysed by formate dehydrogenase (hydrogenase) / hydrogen-dependent carbon dioxide reductase: fdhF (HRD69_07595), fdhF (HRD69_12780).
* Formate + Tetrahydrofolate => 10-Formyltetrahydrofolate. Tetrahydrofolate + Formate + ATP <=> ADP + Orthophosphate + 10-Formyltetrahydrofolate (R00943, EC 6.3.4.3). Catalysed by formate--tetrahydrofolate ligase: HRD69_15490.
* 10-Formyltetrahydrofolate => 5,10-Methenyltetrahydrofolate. 5,10-Methenyltetrahydrofolate + H2O <=> 10-Formyltetrahydrofolate + H+ (R01655, EC 3.5.4.9). Catalysed by methylenetetrahydrofolate dehydrogenase (NADP+) / methenyltetrahydrofolate cyclohydrolase: folD (HRD69_11140).
* 5,10-Methenyltetrahydrofolate => 5,10-Methylenetetrahydrofolate. 5,10-Methylenetetrahydrofolate + NADP+ <=> 5,10-Methenyltetrahydrofolate + NADPH (R01220, EC 1.5.1.5). Catalysed by methylenetetrahydrofolate dehydrogenase (NADP+) / methenyltetrahydrofolate cyclohydrolase: folD.
* 5,10-Methylenetetrahydrofolate => 5-Methyltetrahydrofolate. 5-Methyltetrahydrofolate + NAD+ <=> 5,10-Methylenetetrahydrofolate + NADH + H+ (R07168, EC 1.5.1.54). Catalysed by methylenetetrahydrofolate reductase (NADH): metF (HRD69_04845).
* Acetate => Acetyl-CoA. ATP + Acetate + CoA <=> AMP + Diphosphate + Acetyl-CoA (R00235, EC 6.2.1.1). Catalysed by acetyl-CoA synthetase: acs (HRD69_07090).

Name of this pathway: Carbon fixation pathways in prokaryotes - Yersinia mollaretii
KEGG pathway ymo00720
Class: Metabolism > Energy metabolism

Carbon fixation is an important pathway for autotrophs living in various environments. Plants and cyanobacteria fix CO2 as organic compounds using solar energy mainly by the reductive pentose phosphate cycle (also called Calvin cycle, Calvin-Benson cycle, or Calvin-Benson-Bassham cycle). There are, at least, five additional carbon fixation pathways known to exist in autotrophic bacteria and archaea, which differ in reducing compounds, energy source, and oxygen sensitivity of enzymes. (i) The reductive citric acid cycle (Arnon-Buchanan cycle) is found in microaerophiles and anaerobes, such as green sulfur bacteria. In one complete turn of this cycle, four molecules of CO2 are fixed by the enzymes that are sensitive to oxygen, resulting in the production of one molecule of oxaloacetate, which is itself an intermediate of the cycle. (ii) The reductive acetyl-CoA pathway (Wood-Ljungdahl pathway) is found in strictly anaerobic bacteria and archaea (Proteobacteria, Planctomycetes, Spirochaetes, and Euryarchaeota), some of which are methane-forming. A bifunctional enzyme, carbon monoxide dehydrogenase/acetyl-CoA synthase, catalyzes the reactions from CO2 to CO and from CO2 to a methyl group, and then to generate acetyl-CoA. (iii) The 3-hydroxypropionate bicycle is found in some green non-sulphur bacteria of the family Chloroflexaceae. In one complete turn of this bicycle, three molecules of bicarbonate are converted into one molecule of pyruvate. In addition, this bicycle provides the secondary benefit of useful intermediates for biosynthesis: acetyl-CoA, glyoxylate, and succinyl-CoA. (iv) The hydroxypropionate-hydroxybutyrate cycle is found in aerobic Crenarchaeota, Acidianus, Metallosphaera, and Sulfolobales. Some of the intermediates and the carboxylation reactions are the same as in the 3-hydroxypropionate bicycle. One complete turn of this cycle generates two molecules of acetyl-CoA, one of which is reutilized in the the cycle and the other is removed for cell material biosynthesis. (v) The dicarboxylate-hydroxybutyrate cycle was named after its intermediates: succinate (a kind of dicarboxylate) and hydroxybutyrate. This cycle has been found only in Ignicoccus hospitals, a strictly anaerobic hyperthermophilic archaea. Recent genome study suggests that this cycle may exist in Desulfurococcales (to which Ignicoccus belongs) and Thermoproteales (a taxon close to the origin of archaea). The first half of the cycle, from acetyl-CoA to succinate-CoA, corresponds to the reductive citric acid cycle and the latter half of the cycle, from succinate-CoA to two molecules of acetyl-CoA, corresponds to the hydroxypropionate-hydroxybutyrate cycle.

## Modules complete in this genome
* Phosphate acetyltransferase-acetate kinase pathway, acetyl-CoA => acetate (M00579)
